MapMan bin: RNA processing > RNA surveillance > mRNA deadenylation-dependent decay > exoribonuclease (SOV)
Species: Musa acuminata
Database: MapMan bin assignment (PLAZA 5.0)
Identifier: 16.4.2.7
Parent bin: RNA processing > RNA surveillance > mRNA deadenylation-dependent decay

Genes assigned to this bin (4):
Ma05_g25310, Ma06_g03790, Ma05_g25300, Ma05_g25320
